Pathway: Chlorocyclohexane and chlorobenzene degradation - Bradyrhizobium roseum
KEGG pathway bros00361
Organism: Bradyrhizobium roseum (Prokaryotes > Bacteria > Alphaproteobacteria > Bradyrhizobium)
The steps and any description are KEGG's general ones. This genome's genes are matched to them by orthology.
Only part of this genome's gene assignments is listed here.
Class: Metabolism > Xenobiotics biodegradation and metabolism

[Reactions]
2-Chloromaleylacetate => 2-Maleylacetate. 2-Chloromaleylacetate + NADH <=> 2-Maleylacetate + NAD+ + Cl- (R05355, EC 1.3.1.32). Catalysed by maleylacetate reductase: QUH67_02880.
2,5-Dichloro-4-oxohex-2-enedioate => 2-Chloro-3-oxoadipate. 2,5-Dichloro-4-oxohex-2-enedioate + 2 NADH + 2 H+ <=> 2-Chloro-3-oxoadipate + Hydrochloric acid + 2 NAD+ (R06848, EC 1.3.1.32). Catalysed by maleylacetate reductase: QUH67_02880.
Chloroacetic acid => Glycolate. Chloroacetic acid + H2O <=> Glycolate + Hydrochloric acid (R05287, EC 3.8.1.2). Catalysed by 2-haloacid dehalogenase: QUH67_18910.
2,3,5-Trichloromaleylacetate => 2,4-Dichloro-3-oxoadipate. 2,3,5-Trichloromaleylacetate + 2 NADH + 2 H+ <=> 2,4-Dichloro-3-oxoadipate + 2 NAD+ + Hydrochloric acid (R09137, EC 1.3.1.32). Catalysed by maleylacetate reductase: QUH67_02880.
2,3,5-Trichloromaleylacetate => 2,4-Dichloro-3-oxoadipate. 2,3,5-Trichloromaleylacetate + 2 NADPH + 2 H+ <=> 2,4-Dichloro-3-oxoadipate + 2 NADP+ + Hydrochloric acid (R09138, EC 1.3.1.32). Catalysed by maleylacetate reductase: QUH67_02880.
